A KEGG organism pathway
Organism: Methanobacterium formicicum BRM9 (Prokaryotes > Archaea > Methanobacteriota > Methanobacterium)
Derived from the reference map by orthology, which does not show that the pathway is active here.

Reaction sequence 1
Step 1: IMP => N6-(1,2-Dicarboxyethyl)-AMP. GTP + IMP + L-Aspartate <=> GDP + Orthophosphate + N6-(1,2-Dicarboxyethyl)-AMP (R01135, EC 6.3.4.4). Catalysed by adenylosuccinate synthase: purA (BRM9_0356).
Step 2: N6-(1,2-Dicarboxyethyl)-AMP => AMP. N6-(1,2-Dicarboxyethyl)-AMP <=> Fumarate + AMP (R01083, EC 4.3.2.2). Catalysed by adenylosuccinate lyase: purB (BRM9_0142).
Step 3: AMP <=> ADP. ATP + AMP <=> 2 ADP (R00127, EC 2.7.4.3). Catalysed by adenylate kinase: adk (BRM9_0382); adenylate kinase: BRM9_0712.
Step 4: ADP <=> ATP. ATP + NDP <=> ADP + Nucleoside triphosphate (R00331, EC 2.7.4.6). Catalysed by nucleoside-diphosphate kinase: BRM9_0602.

Reaction sequence 2 (genes listed for only part of it)
Step 1: 5-Phospho-alpha-D-ribose 1-diphosphate + L-Glutamine => 5-Phosphoribosylamine. 5-Phosphoribosylamine + Diphosphate + L-Glutamate <=> L-Glutamine + 5-Phospho-alpha-D-ribose 1-diphosphate + H2O (R01072, EC 2.4.2.14). Catalysed by amidophosphoribosyltransferase: purF (BRM9_1956).
Step 2: 5-Phosphoribosylamine => 5'-Phosphoribosylglycinamide. ATP + 5-Phosphoribosylamine + Glycine <=> ADP + Orthophosphate + 5'-Phosphoribosylglycinamide (R04144, EC 6.3.4.13). Catalysed by phosphoribosylamine---glycine ligase: purD (BRM9_0024).
Step 3: 5'-Phosphoribosylglycinamide => 5'-Phosphoribosyl-N-formylglycinamide. Reaction R04325 or R06974. No gene is listed for this step.
Step 4: 5'-Phosphoribosyl-N-formylglycinamide => 2-(Formamido)-N1-(5'-phosphoribosyl)acetamidine. ATP + 5'-Phosphoribosyl-N-formylglycinamide + L-Glutamine + H2O <=> ADP + Orthophosphate + 2-(Formamido)-N1-(5'-phosphoribosyl)acetamidine + L-Glutamate (R04463, EC 6.3.5.3). Catalysed by phosphoribosylformylglycinamidine synthase subunit PurS: purS (BRM9_1614); phosphoribosylformylglycinamidine synthase subunit PurQ / glutaminase: purQ (BRM9_1615); phosphoribosylformylglycinamidine synthase subunit PurL: purL (BRM9_2308).
Step 5: 2-(Formamido)-N1-(5'-phosphoribosyl)acetamidine => Aminoimidazole ribotide. ATP + 2-(Formamido)-N1-(5'-phosphoribosyl)acetamidine <=> ADP + Orthophosphate + Aminoimidazole ribotide (R04208, EC 6.3.3.1). Catalysed by phosphoribosylformylglycinamidine cyclo-ligase: purM (BRM9_0343).
Step 6: Aminoimidazole ribotide => 5-Carboxyamino-1-(5-phospho-D-ribosyl)imidazole. Reaction R07404. No gene is listed for this step.
Step 7: 5-Carboxyamino-1-(5-phospho-D-ribosyl)imidazole <=> 1-(5-Phospho-D-ribosyl)-5-amino-4-imidazolecarboxylate (R07405, EC 5.4.99.18). Catalysed by 5-(carboxyamino)imidazole ribonucleotide mutase: BRM9_2287.
Step 8: 1-(5-Phospho-D-ribosyl)-5-amino-4-imidazolecarboxylate <=> 1-(5'-Phosphoribosyl)-5-amino-4-(N-succinocarboxamide)-imidazole. ATP + 1-(5-Phospho-D-ribosyl)-5-amino-4-imidazolecarboxylate + L-Aspartate <=> ADP + Orthophosphate + 1-(5'-Phosphoribosyl)-5-amino-4-(N-succinocarboxamide)-imidazole (R04591, EC 6.3.2.6). Catalysed by phosphoribosylaminoimidazole-succinocarboxamide synthase: purC (BRM9_1613).
Step 9: 1-(5'-Phosphoribosyl)-5-amino-4-(N-succinocarboxamide)-imidazole <=> 1-(5'-Phosphoribosyl)-5-amino-4-imidazolecarboxamide. 1-(5'-Phosphoribosyl)-5-amino-4-(N-succinocarboxamide)-imidazole <=> Fumarate + 1-(5'-Phosphoribosyl)-5-amino-4-imidazolecarboxamide (R04559, EC 4.3.2.2). Catalysed by adenylosuccinate lyase: purB.
Step 10: 1-(5'-Phosphoribosyl)-5-amino-4-imidazolecarboxamide => 1-(5'-Phosphoribosyl)-5-formamido-4-imidazolecarboxamide. Formate + ATP + 1-(5'-Phosphoribosyl)-5-amino-4-imidazolecarboxamide <=> ADP + Orthophosphate + 1-(5'-Phosphoribosyl)-5-formamido-4-imidazolecarboxamide (R06975, EC 6.3.4.23). Catalysed by 5-formaminoimidazole-4-carboxamide-1-(beta)-D-ribofuranosyl 5'-monophosphate synthetase: purP (BRM9_0147).
Step 11: 1-(5'-Phosphoribosyl)-5-formamido-4-imidazolecarboxamide <=> IMP. IMP + H2O <=> 1-(5'-Phosphoribosyl)-5-formamido-4-imidazolecarboxamide (R01127, EC 3.5.4.10). Catalysed by IMP cyclohydrolase: purO (BRM9_2097).

Reaction sequence 3 (genes listed for only part of it)
Step 1: IMP => Xanthosine 5'-phosphate. IMP + NAD+ + H2O <=> Xanthosine 5'-phosphate + NADH + H+ (R01130, EC 1.1.1.205). Catalysed by IMP dehydrogenase: guaB (BRM9_1096).
Step 2: Xanthosine 5'-phosphate => GMP. ATP + Xanthosine 5'-phosphate + Ammonia <=> AMP + Diphosphate + GMP (R01230, EC 6.3.5.2). Catalysed by GMP synthase (glutamine-hydrolysing): guaA (BRM9_1920), guaAb (BRM9_1922). Alternatively: ATP + Xanthosine 5'-phosphate + L-Glutamine + H2O <=> AMP + Diphosphate + GMP + L-Glutamate (R01231, EC 6.3.5.2). Catalysed by GMP synthase (glutamine-hydrolysing): guaA, guaAb.
Step 3: GMP <=> GDP. Reaction R00332. No gene is listed for this step.
Step 4: GDP <=> GTP. ATP + GDP <=> ADP + GTP (R00330, EC 2.7.4.6). Catalysed by nucleoside-diphosphate kinase: BRM9_0602.

Further reactions
- IMP => Inosine. IMP + H2O <=> Inosine + Orthophosphate (R01126, EC 3.1.3.5). Catalysed by 5'/3'-nucleotidase: surE (BRM9_0019).
- AMP => Adenosine. AMP + H2O <=> Adenosine + Orthophosphate (R00183, EC 3.1.3.5). Catalysed by 5'/3'-nucleotidase: surE.
- GMP => Guanosine. GMP + H2O <=> Guanosine + Orthophosphate (R01227, EC 3.1.3.5). Catalysed by 5'/3'-nucleotidase: surE.
- D-Ribose 5-phosphate => 5-Phospho-alpha-D-ribose 1-diphosphate. ATP + D-Ribose 5-phosphate <=> AMP + 5-Phospho-alpha-D-ribose 1-diphosphate (R01049, EC 2.7.6.1). Catalysed by ribose-phosphate pyrophosphokinase: prs (BRM9_1762).
- 1-(5'-Phosphoribosyl)-5-amino-4-imidazolecarboxamide <=> 5-Amino-4-imidazolecarboxyamide. 1-(5'-Phosphoribosyl)-5-amino-4-imidazolecarboxamide + Diphosphate <=> 5-Amino-4-imidazolecarboxyamide + 5-Phospho-alpha-D-ribose 1-diphosphate (R04378, EC 2.4.2.7). Catalysed by adenine phosphoribosyltransferase: apt (BRM9_2271).
- Adenine => Hypoxanthine. Adenine + H2O <=> Hypoxanthine + Ammonia (R01244, EC 3.5.4.2). Catalysed by adenine deaminase: ade (BRM9_1916).
- dAMP <=> dADP. ATP + dAMP <=> ADP + dADP (R01547, EC 2.7.4.3). Catalysed by adenylate kinase: adk; adenylate kinase: BRM9_0712.
- dADP <=> dATP. ATP + dADP <=> ADP + dATP (R01137, EC 2.7.4.6). Catalysed by nucleoside-diphosphate kinase: BRM9_0602.
- dAMP <=> Deoxyadenosine. dAMP + H2O <=> Deoxyadenosine + Orthophosphate (R02088, EC 3.1.3.5). Catalysed by 5'/3'-nucleotidase: surE.
- AMP <=> Adenine. AMP + Diphosphate <=> Adenine + 5-Phospho-alpha-D-ribose 1-diphosphate (R00190, EC 2.4.2.7). Catalysed by adenine phosphoribosyltransferase: apt.
- Inosine <=> IMP. ATP + Inosine <=> ADP + IMP (R01131, EC 2.7.1.73). Catalysed by nucleoside kinase: BRM9_0158.
- Xanthosine 5'-phosphate => Xanthosine. Xanthosine 5'-phosphate + H2O <=> Xanthosine + Orthophosphate (R02719, EC 3.1.3.5). Catalysed by 5'/3'-nucleotidase: surE.
- ADP => P1,P4-Bis(5'-adenosyl)tetraphosphate. ADP + ATP <=> Orthophosphate + P1,P4-Bis(5'-adenosyl)tetraphosphate (R00126, EC 2.7.7.53). Catalysed by ATP adenylyltransferase: BRM9_0093.
- ATP => ADP. ATP + H2O <=> ADP + Orthophosphate (R00086, EC 3.6.1.15). Catalysed by nucleoside-triphosphatase: BRM9_1820.
- ATP => 3',5'-Cyclic AMP. ATP <=> 3',5'-Cyclic AMP + Diphosphate (R00089, EC 4.6.1.1). Catalysed by adenylate cyclase, class 2: cyaA (BRM9_1984).
- ATP => dATP. ATP + Formate <=> dATP + CO2 + H2O (R11634, EC 1.1.98.6). Catalysed by ribonucleoside-triphosphate reductase (formate): nrdD (BRM9_0145).
- GMP <=> Guanosine. ATP + Guanosine <=> ADP + GMP (R01228, EC 2.7.1.73). Catalysed by nucleoside kinase: BRM9_0158.
- dGDP <=> dGTP. ATP + dGDP <=> ADP + dGTP (R01857, EC 2.7.4.6). Catalysed by nucleoside-diphosphate kinase: BRM9_0602.
- dGTP => dGMP. dGTP + H2O <=> dGMP + Diphosphate (R01855, EC 3.6.1.-). Catalysed by XTP/dITP diphosphohydrolase: BRM9_0009.
- dGMP <=> Deoxyguanosine. dGMP + H2O <=> Deoxyguanosine + Orthophosphate (R01968, EC 3.1.3.5). Catalysed by 5'/3'-nucleotidase: surE.
- N6-Succino-2-amino-2'-deoxyadenylate => dZMP. N6-Succino-2-amino-2'-deoxyadenylate <=> dZMP + Fumarate (R12851, EC 4.3.2.2). Catalysed by adenylosuccinate lyase: purB.
- dZDP => dZTP. dZDP + ATP <=> dZTP + ADP (R12853, EC 2.7.4.6). Catalysed by nucleoside-diphosphate kinase: BRM9_0602.
- GTP => 3',5'-Cyclic GMP. GTP <=> 3',5'-Cyclic GMP + Diphosphate (R00434, EC 4.6.1.1). Catalysed by adenylate cyclase, class 2: cyaA.
- GTP => dGTP. GTP + Formate <=> dGTP + CO2 + H2O (R11633, EC 1.1.98.6). Catalysed by ribonucleoside-triphosphate reductase (formate): nrdD.
- ITP => IDP. ITP + H2O <=> IDP + Orthophosphate (R00719, EC 3.6.1.73). Catalysed by inosine/xanthosine triphosphatase: BRM9_0468.
- IDP <=> ITP. ATP + IDP <=> ADP + ITP (R00722, EC 2.7.4.6). Catalysed by nucleoside-diphosphate kinase: BRM9_0602.
- ITP => IMP. ITP + H2O <=> IMP + Diphosphate (R00720, EC 3.6.1.66). Catalysed by XTP/dITP diphosphohydrolase: BRM9_0009.
- alpha-D-Ribose 1-phosphate <=> D-Ribose 5-phosphate (R01057, EC 5.4.2.2). Catalysed by phosphomannomutase / phosphoglucomutase: glmM2 (BRM9_2132).
- XTP => Xanthosine 5'-phosphate. XTP + H2O <=> Xanthosine 5'-phosphate + Diphosphate (R02720, EC 3.6.1.66). Catalysed by XTP/dITP diphosphohydrolase: BRM9_0009.
- dIDP <=> dITP. ATP + dIDP <=> ADP + dITP (R03530, EC 2.7.4.6). Catalysed by nucleoside-diphosphate kinase: BRM9_0602.
- dITP => 2'-Deoxyinosine 5'-phosphate. dITP + H2O <=> 2'-Deoxyinosine 5'-phosphate + Diphosphate (R03531, EC 3.6.1.66). Catalysed by XTP/dITP diphosphohydrolase: BRM9_0009.
- 3'-AMP => Adenosine. 3'-AMP + H2O <=> Adenosine + Orthophosphate (R01562, EC 3.1.3.6). Catalysed by 5'/3'-nucleotidase: surE.
- Guanosine 3'-phosphate => Guanosine. Guanosine 3'-phosphate + H2O <=> Guanosine + Orthophosphate (R02148, EC 3.1.3.6). Catalysed by 5'/3'-nucleotidase: surE.
- Adenylyl sulfate => P1,P4-Bis(5'-adenosyl)tetraphosphate. Adenylyl sulfate + ATP <=> Sulfate + P1,P4-Bis(5'-adenosyl)tetraphosphate (R01618, EC 2.7.7.53). Catalysed by ATP adenylyltransferase: BRM9_0093.

Compounds on the reference map, across all species
ATP; ADP; CO2; Ammonia; AMP; GDP; Glycine; DNA; GTP; RNA; Glyoxylate; 3'-Phosphoadenylyl sulfate; Adenosine 3',5'-bisphosphate; Sulfate; L-Glutamine; ITP; Urea; IDP; D-Ribose 5-phosphate; 5-Phospho-alpha-D-ribose 1-diphosphate; IMP; dATP; GMP; Adenine; Carbamoyl phosphate; dADP; Oxalate; Adenosine; Adenylyl sulfate; Guanine; Hypoxanthine; dGTP; HCO3-; Inosine; ADP-ribose; Deoxyguanosine; dAMP; dGDP; dGMP; Urate; Xanthine; Guanosine; Allantoate; Deoxyadenosine; 3',5'-Cyclic AMP; (S)-Ureidoglycolate; alpha-D-Ribose 1-phosphate; Xanthosine 5'-phosphate; XTP; Oxalureate; 3',5'-Cyclic GMP; Guanosine 3',5'-bis(diphosphate); P1,P4-Bis(5'-adenosyl)tetraphosphate; P1,P4-Bis(5'-guanosyl) tetraphosphate; dIDP; dITP; 3'-AMP; Oxamate; Xanthosine; (S)-Ureidoglycine; (R)(-)-Allantoin; (S)-Allantoin; 2',3'-Cyclic AMP; N-Formiminoglycine; 5-Phosphoribosylamine; Aminoimidazole ribotide; Adenosine tetraphosphate; Inosine 5'-tetraphosphate; N6-(1,2-Dicarboxyethyl)-AMP; 5'-Phosphoribosylglycinamide; 5-Amino-4-imidazolecarboxyamide; 5'-Phosphoribosyl-N-formylglycinamide; P1,P4-Bis(5'-xanthosyl) tetraphosphate; Guanosine 3'-diphosphate 5'-triphosphate; 2-(Formamido)-N1-(5'-phosphoribosyl)acetamidine; 1-(5'-Phosphoribosyl)-5-amino-4-imidazolecarboxamide; 1-(5'-Phosphoribosyl)-5-formamido-4-imidazolecarboxamide; 1-(5-Phospho-D-ribosyl)-5-amino-4-imidazolecarboxylate; 1-(5'-Phosphoribosyl)-5-amino-4-(N-succinocarboxamide)-imidazole; 5-Aminoimidazole; Deoxyinosine; Urate-3-ribonucleoside; 5-Ureido-4-imidazole carboxylate; 5-Amino-4-imidazole carboxylate; Acetyl adenylate; Guanosine 3'-phosphate; 2',3'-Cyclic GMP; Imidazolone; 2'-Deoxyinosine 5'-phosphate; P1,P3-Bis(5'-adenosyl) triphosphate; 5'-Benzoylphosphoadenosine; 5'-Butyrylphosphoinosine; 5-Hydroxyisourate; 5-Hydroxy-2-oxo-4-ureido-2,5-dihydro-1H-imidazole-5-carboxylate; 5-Carboxyamino-1-(5-phospho-D-ribosyl)imidazole; N6-Succino-2-amino-2'-deoxyadenylate; dZMP; dZDP; dZTP; 8-Hydroxyadenine; 2,8-Dihydroxyadenine

This pathway is Purine metabolism - Methanobacterium formicicum BRM9.
KEGG pathway mfc00230
Class: Metabolism > Nucleotide metabolism

Modules complete in this genome
- Adenine ribonucleotide biosynthesis, IMP => ADP,ATP (M00049)
- PRPP biosynthesis, ribose-5P => PRPP (M00005)

Related pathways
- Pentose phosphate pathway; Arginine biosynthesis; Alanine, aspartate and glutamate metabolism; Glycine, serine and threonine metabolism; Histidine metabolism; Glyoxylate and dicarboxylate metabolism; Thiamine metabolism; Riboflavin metabolism; Folate biosynthesis
